Signaling by PTK6

Organism: Danio rerio
Source: Reactome R-DRE-8848021

Inferred computationally, by protein orthology, from the curated human pathway; names of forms and residue numbers follow that pathway's proteins.

References, PMID: 25733683, 18077133, 24788754, 19393627, 19439179, 25897081, 17483331, 15572663, 22547065, 11114724, 26247733, 16179349, 18829532, 8940083, 22084245, 20554524, 18719096, 20687930, 21205088, 25019382, 21847121, 18172307, 15539407, 23814047, 25999240, 20606012, 23928995, 23352614, 20929863, 15471878, 10913193, 22231447

Part of: Signaling by Non-Receptor Tyrosine Kinases
Contains the pathways:
- ERBB2 Activates PTK6 Signaling
- PTK6 Regulates RTKs and Their Effectors AKT1 and DOK1
- PTK6 promotes HIF1A stabilization
- PTK6 Regulates RHO GTPases, RAS GTPase and MAP kinases
- PTK6 Regulates Proteins Involved in RNA Processing
- PTK6 Activates STAT3
- PTK6 Regulates Cell Cycle
- PTK6 Down-Regulation

Participating genes (sub-pathways included) (42): A0A0N4SUD2, A0A0R4INZ6, E7FCS5, LOC100005008, akt3b, arhgap35a, cbl, ccnd1, ccne1, cdk2, cdk4, cdkn1ba, crk, dock1, dok1b, egfra, elmo1, erbb2, erbb3b, erbb4a, gpnmb, hbegfa, hif1ab, hrasb, khdrbs1b, khdrbs2, kras, nras, nrg1, nrg2b, ptk6b, pxna, rac1a, rasa1a, rhoac, rps27a, sfpq, socs3b, srms, stap2a, uba52, ubc